One subsystem of EMBL GEMs Prosthecomicrobium hirschii 16, a genome-scale metabolic model of Prosthecomicrobium hirschii 16: 3 reactions and 3 genes.
The model file names no subsystems; reactions are grouped by the subsystem or pathway that their identifiers have in BiGG, VMH, KEGG or MetaCyc, so a group may be only a fragment of its pathway.

1. Dihydroneopterin aldolase
   Dihydroneopterin => Glycolaldehyde + 2 Amino 4 hydroxy 6 hydroxymethyl 7 8 dihydropteridine  (cytosol)
   Genes: WP_054357940.1

2. Dihydropteroate synthase
   4-Aminobenzoate + 2 Amino 4 hydroxy 6 hydroxymethyl 7 8 dihydropteridine => Dihydropteroate + H2O  (cytosol)
   Genes: WP_054357939.1

3. PABB, EC 2.6.1.85
   Chorismate + Ammonium => 4-amino-4-deoxychorismate + H2O  (cytosol)
   Genes: WP_054361933.1

Subsystem: Folate biosynthesis